DNA replication - Salinispora tropica
KEGG pathway stp03030
Organism: Salinispora tropica (Prokaryotes > Bacteria > Actinomycetota > Salinispora)
Genes are placed on KEGG's reference pathway by orthology. The organism may not use every step.
Class: Genetic Information Processing > Replication and repair

Genes:
* Strop_1217: DNA ligase, NAD-dependent [K01972; EC 6.5.1.2]
* Strop_4552: primary replicative DNA helicase [K02314; EC 5.6.2.3]
* Strop_3425: DNA primase [K02316; EC 2.7.7.101]
* Strop_3145: DNA polymerase I [K02335; EC 2.7.7.7]
* Strop_1798: DNA polymerase III, alpha subunit [K02337; EC 2.7.7.7]
* Strop_0003: DNA polymerase III, beta subunit [K02338; EC 2.7.7.7]
* Strop_3467: DNA polymerase III, delta subunit [K02340; EC 2.7.7.7]
* Strop_4022: DNA polymerase III, delta prime subunit [K02341; EC 2.7.7.7]
* Strop_3286: DNA polymerase III, epsilon subunit [K02342; EC 2.7.7.7]
* Strop_0213: DNA polymerase III, subunits gamma and tau [K02343; EC 2.7.7.7]
* Strop_1312: RNase HII [K03470; EC 3.1.26.4]
* Strop_3355: Phosphoglycerate mutase [K22316; EC 3.1.26.4, 3.1.3.73]
